Trafficking of AMPA receptors

Organism: Danio rerio
Source: Reactome R-DRE-399719

Inferred computationally, by protein orthology, from the curated human pathway; names of forms and residue numbers follow that pathway's proteins.

PMID: 19217372

Parent pathway: Glutamate binding, activation of AMPA receptors and synaptic plasticity
Child pathways:
- Trafficking of GluR2-containing AMPA receptors

Genes (sub-pathways included) (14): ap2b1, ap2m1a, ap2m1b, ap2s1, gria1a, gria2b, gria3b, gria4b, grip2b, nsfb, pick1, prkcaa, prkcbb, tspan7